Pathway: RNA polymerase - Haliotis cracherodii (black abalone)
KEGG pathway hcra03020
Organism: Haliotis cracherodii (black abalone) (Eukaryotes > Animals > other Protostomes > Mollusks)
The steps and any description are KEGG's general ones. This genome's genes are matched to them by orthology.
Only part of this genome's gene assignments is listed here.
Class: Genetic Information Processing > Transcription

Genes
139478408: DNA-directed RNA polymerase I subunit RPA1 [K02999; EC 2.7.7.6]
139459907: DNA-directed RNA polymerase I subunit RPA12 [K03000]
139464851: DNA-directed RNA polymerase I subunit RPA2 [K03002; EC 2.7.7.6]
139450087: DNA-directed RNA polymerase I subunit RPA49 [K03005]
139448530: DNA-directed RNA polymerase II subunit RPB1 [K03006; EC 2.7.7.6]
139455306: DNA-directed RNA polymerase II subunit RPB11 [K03008]
139452154: DNA-directed RNA polymerase II subunit RPB2 [K03010; EC 2.7.7.6]
139452177: DNA-directed RNA polymerase II subunit RPB3 [K03011]
139471692: DNA-directed RNA polymerase II subunit RPB4 [K03012]
139478932: DNA-directed RNA polymerases I, II, and III subunit RPABC1 [K03013]
139474118: DNA-directed RNA polymerases I, II, and III subunit RPABC2 [K03014]
139442709: DNA-directed RNA polymerase II subunit RPB7 [K03015]
139472848: DNA-directed RNA polymerases I, II, and III subunit RPABC3 [K03016]
139443136: DNA-directed RNA polymerase II subunit RPB9 [K03017]
139469680: DNA-directed RNA polymerase III subunit RPC1 [K03018; EC 2.7.7.6]
139460995: DNA-directed RNA polymerase III subunit RPC11 [K03019]
139450129: DNA-directed RNA polymerases I and III subunit RPAC2 [K03020]
139473626: DNA-directed RNA polymerase III subunit RPC2 [K03021; EC 2.7.7.6]
139469099: DNA-directed RNA polymerase III subunit RPC8 [K03022]
139465493: DNA-directed RNA polymerase III subunit RPC3 [K03023]
139458853: DNA-directed RNA polymerase III subunit RPC7 [K03024]
139443507: DNA-directed RNA polymerase III subunit RPC6 [K03025]
139468762: DNA-directed RNA polymerase III subunit RPC4 [K03026]
139444100: DNA-directed RNA polymerases I and III subunit RPAC1 [K03027]
139468491: DNA-directed RNA polymerase III subunit RPC5 [K14721]
139469637: DNA-directed RNA polymerase II subunit GRINL1A [K21987]
139478780: DNA-directed RNA polymerase III subunit RPC9 [K25304]
